Organism: Candidatus Thioglobus autotrophicus. Proteins placed by automatic annotation (unreviewed entries).

Sub-pathway: lipid IV(A) from (3R)-3-hydroxytetradecanoyl-[acyl-carrier-protein] and UDP-N-acetyl-alpha-D-glucosamine
Step 2 of 6: UDP-3-O-acyl-N-acetylglucosamine deacetylase (EC 3.5.1.108). Genes: lpxC (SP60_00520, A0A0M5LKK4)
  a UDP-3-O-[(3R)-3-hydroxyacyl]-N-acetyl-alpha-D-glucosamine + H2O = a UDP-3-O-[(3R)-3-hydroxyacyl]-alpha-D-glucosamine + acetate [RHEA:67816]
Step 4 of 6: UDP-2,3-diacylglucosamine diphosphatase (EC 3.6.1.54). Genes: lpxH (SP60_02650, A0A0M3TTW9)
  UDP-2-N,3-O-bis[(3R)-3-hydroxytetradecanoyl]-alpha-D-glucosamine + H2O = 2-N,3-O-bis[(3R)-3-hydroxytetradecanoyl]-alpha-D-glucosaminyl 1-phosphate + UMP + 2 H(+) [RHEA:25213]
Step 6 of 6: tetraacyldisaccharide 4'-kinase (EC 2.7.1.130). Genes: lpxK (SP60_01720, A0A0M4NVQ7)
  a lipid A disaccharide + ATP = a lipid IVA + ADP + H(+) [RHEA:67840]

Pathway: lipid IV(A) biosynthesis (glycolipid biosynthesis) in Candidatus Thioglobus autotrophicus.
